miR-203 (seed UGAAAUG)
Gallus gallus, TargetScanHuman 8.0

Members: gga-miR-203a GUGAAAUGUUUAGGACCACUUG

Method: default predictions from seed matches in 3' UTRs; a lower score predicts stronger repression; sites lie in this species' sequence aligned to the human 3' UTR, and genes are matched by the human symbol

Cumulative weighted context++ score -0.4 or lower (3):
- CAMTA1 (calmodulin binding transcription activator 1)
- GBP2
- S100A7A (calcium binding protein A100A7A)

Score from -0.4 to -0.2 (18):
TMEM248, MAFK, CDH2, SS18L1, CCDC148, AGAP10, PTP4A1, SEMA5A, AGAP4, NCK1, SNAI2, DLX5, YWHAQ, AGAP8, ARID2, AGAP7, AGAP6, AGAP5

Score weaker than -0.2, or not scored (327):
CPEB4, SLC4A4, EXOC5, EXT1, ROR2, HBP1, VPS37A, FAM104B, FGF10, GPR85, ROR1, APC, FYN, RAP1A, PTPN3, CAPRIN1, SP4, TSC22D2, PTPN1, GLCCI1, KDM6A, SIN3A, ZFHX4, CDK13, VPS13B,
GPBP1L1, SESTD1, ZNF462, ADCY9, FGF16, VCF1, TOP1, MATR3, ARHGAP1, EBF1, ETV1, PCDH9, BTBD7, CLOCK, FAT1, FAM155A, ACSL1, ACVR2B, PLPP3, FOXP1, CRACD, RMND5A, TGFB2, IL6ST, GPR180,
IPO7, PIM3, NR1D2, CBL, SCN1A, ABHD2, MBNL1, PHF12, SUMO2, RUNX2, CSMD1, KCNJ15, ZNF281, BMPR2, COMMD3-BMI1, TAF3, U2SURP, GALNT7, RUBCNL, STRBP, NUAK1, APP, CAB39, P2RX6, NAA30,
DNMT3A, VIRMA, BCL7A, UTY, RPGRIP1L, CAMK2D, UBR1, MAPK4, PAPD5, USP15, CDH10, KHDRBS1, LAMC1, WAC, CTDSPL2, DAW1, SLMAP, WBP11, ZMYND11, ROBO2, CDV3, IGF2R, LIN28B, PIGG, SYNCRIP,
TCF12, PUM1, FUBP3, VAPA, SPEN, EIF4E, ZMIZ1, SFI1, EPC2, ATVR1, TNRC6B, ITCH, NCL, CACYBP, CUL2, RBM25, CMC1, CADPS2, ANKRD17, ELMOD1, GPAT4, ZNF738, RBM23, VDAC3, ELOVL6,
NLK, ARID1B, HIF1A, ZNF652, SIX3, TMEM11, SIK1, NFIL3, XPO4, CYR61, PTEN, RBM27, CDH6, HAND2, ZNF148, NR5A2, MINA, SPTBN1, GLI3, LIMD1, CUL1, PHACTR4, SNN, EPS15, PAN3,
UGCG, PHLDA1, GNB4, RNF144A, TMEM135, SGCD, CTBP2, LOC107057310, DDX3X, CASK, NBEA, RBM24, ANP32A, ADGRL2, ID4, CREBRF, TIAM1, EBF3, NRG2, LRATD1, KCNQ3, ZNF608, KAT6B, MGAT3, FOSL2,
AP5M1, PTCH1, PDGFRA, CTCF, KIF1B, SKI, MAFB, BMI1, PPTC7, ZFHX3, PPM1A, AGAP9, TARDBP, RGS7, TOX3, ANTXR2, LCOR, TMEM33, PTRH2, GAD2, TCF7L2, LATS2, TPR, DOCK10, COPS7B,
GRHL3, ACVR2A, ZC3H12B, GLS2, PROX1, NOVA1, GPHN, BCL11B, AFF4, HNRNPR, TNRC6C, ZMYM2, ADAM23, CHD9, DLG5, FOXK2, TNRC6A, MORF4L1, ATP5G3, EN2, ZNF644, SIM1, MED13L, ZNF503, UPF2,
SNAP91, MON2, RBM47, SEMA6A, SP9, ARNTL, FAM171A1, VSNL1, CHD2, BAZ2B, ZNRF3, ESRRG, RUNX1T1, WDFY3, ELL2, MET, SETBP1, GUCY1A2, FAM126B, SLC45A4, MAP3K1, FOXP2, DYRK2, MEF2C, ULK2,
FAM241A, FLRT2, UBE2K, TASOR, MAPK10, CITED2, SOCS6, AGAP1, VGLL4, RBMS1, VTI1A, KPNB1, RAN, SSBP3, PCDH10, RASGRF1, UBE2I, DICER1, KLHL14, CBX8, MACO1, RAPGEF1, SYNC, SUZ12, HOXA13,
ZBED4, NUFIP2, SEMA3A, AURKB, VCAN, LMO4, JMJD1C, WDR7, PDE4D, RARB, AHSA2, MYLK, SOBP, DDX3Y, CCDC178, MBNL3, DDX6, ZNF292, SMG1, LARP1B, SLC12A2, SETD1A, ANKRD44, ELF2, NEDD4L,
MBOAT2, PPP1R12A, CCDC171, INHBA, ATG14, MSH6, SYNGAP1, COL12A1, FBXO11, PTPRG, KAT6A, DCUN1D4, PHIP, ARHGEF3, FAT3, DYRK1A, USP49, TNPO1, ARHGAP42, TRPS1, GABRA1, MAPRE1, POLR3H, SRRM1, XKR4,
RFX7, CNTN4
